superpathway of pyrimidine deoxyribonucleotides de novo biosynthesis (E. coli)

Organism: Daucus carota subsp. Sativus
Source: CarrotCyc enzyme list, placed on PMN pathways by enzyme name (computationally predicted pathway/genome database)

Identifier: PWY0-166
Pathway class: Pyrimidine Deoxyribonucleotide De Novo Biosynthesis
Sub-pathways: pyrimidine deoxyribonucleotides de novo biosynthesis II; pyrimidine deoxyribonucleotides de novo biosynthesis I
Evidence in the reference record: experimental

Summary (from the reference record of this pathway):
General background: The de novo biosynthesis of pyrimidine deoxyribonucleotides concerns the conversion and interconversion of the pyrimidine ribonucleotides, i.e. UDP and CDP (compare pyrimidine ribonucleotides interconversion) to their various deoxy derivatives. Pyrimidine deoxyribonucleotides are building stones of the DNA and are involved in many other cellular processes considered of vital importance for plant growth and development [PMID 16669783] [PMID 14977572]. About the pathway: Many of the enzymes involved in this pathway have not yet been characterized in Arabidopsis thaliana or in other plants in general. Insofar the pathway as a whole is not fully supported by the scientific literature. Some of the enzymes such as nucleoside-diphosphate kinases (NDK's) contributing to the depicted pathway may overlap functionally with other similar pathways. The AtNDK-2 participating in the modification of pyrimidine and purine nucleotides [PMID 12506203] [PMID 15465053] has been identified and characterized in Arabidopsis thaliana, however, the full biochemical scope in terms of suitable substrates and involvement in other biosyntheses still awaits further research. It has already been shown that NDK's influence phytochrome mediated growth and developmental processes [PMID 15561724], interact with mitogen-activated protein kinases (MAPKs) to mitigate environmental stress caused by reactive oxygen species (ROS) [PMID 12506203] and are involved in auxin-regulated processes [PMID 15927941]. The bi-functional dihydrofolat reductase (DHFR)/thymidylate synthase (TS) involved in the interconversion of dUMP and dTMP pyrimidines has been identified in Arabidopsis however its biochemically characterization remains to be carried out [PMID 8374616]. One of the enzymes committed to catalyze the first steps in this pathway, the interconversion of pyrimidines such as UDP and CDP to their deoxygenated form, i.e. ribonucleotide reductase (RNR - EC 1.17.4.1) has been found to form a heterodimer consisting of two R1 (large subunit) and two R2 (small subunit) components. The large subunit of RNR is encoded by a single gene in Arabidopsis [PMID 7821432] whereas the small subunit of RNR is encoded by a small gene family of three genes [PMID 16399800]. Both subunits have been isolated and characterized [PMID 17346262] and their molecular function to express ribonucleotide reductase activity demonstrated as a protein complex [PMID 10542051].

Reaction steps:
[pyrimidine deoxyribonucleotides de novo biosynthesis II]
1. formate + CTP + H+ => dCTP + CO2 + H2O (EC 1.1.98.6; RXN0-723)
   no enzyme is linked to this step in the database
2. H+ + H2O + dCTP => ammonium + dUTP (EC 3.5.4.13; DCTP-DEAM-RXN)
   no enzyme is linked to this step in the database
3. formate + UTP + H+ => dUTP + CO2 + H2O (EC 1.1.98.6; RXN0-724)
   no enzyme is linked to this step in the database
4. dUTP + H2O => H+ + dUMP + diphosphate (EC 3.6.1.23, 3.6.1.9; DUTP-PYROP-RXN)
   enzyme: dUTP diphosphatase, encoded by DCAR_020361, DCAR_020970
   follows step 2
5. a 5,10-methylenetetrahydrofolate + dUMP => dTMP + a 7,8-dihydrofolate (EC 2.1.1.45; THYMIDYLATESYN-RXN)
   enzyme: thymidylate synthase, encoded by DCAR_003660, DCAR_022987
6. ATP + dTMP => ADP + dTDP (EC 2.7.4.12, 2.7.4.13, 2.7.4.9; DTMPKI-RXN)
   enzyme: dTMP kinase, encoded by DCAR_027394
7. ATP + dTDP => ADP + dTTP (EC 2.7.4.6; DTDPKIN-RXN)
   no enzyme is linked to this step in the database
8. CDP + a reduced NrdH glutaredoxin-like protein => dCDP + an oxidized NrdH glutaredoxin-like protein + H2O (EC 1.17.4.1; RIBONUCLEOSIDE-DIP-REDUCTII-RXN)
   no enzyme is linked to this step in the database
   follows step 12
9. UDP + a reduced NrdH glutaredoxin-like protein => dUDP + an oxidized NrdH glutaredoxin-like protein + H2O (EC 1.17.4.1; RXN0-722)
   no enzyme is linked to this step in the database
[pyrimidine deoxyribonucleotides de novo biosynthesis I]
10. UDP + a reduced thioredoxin => dUDP + an oxidized thioredoxin + H2O (EC 1.17.4.1; UDPREDUCT-RXN)
   enzyme: ribonucleoside-diphosphate reductase, encoded by DCAR_027145, DCAR_000305, DCAR_011466, DCAR_001391, DCAR_001390, DCAR_003481, DCAR_011468, DCAR_011319
11. ATP + dUDP => ADP + dUTP (EC 2.7.4.6; DUDPKIN-RXN)
   no enzyme is linked to this step in the database
12. H2O + CTP => H+ + phosphate + CDP (EC 3.6.1.15; RXN-12195)
   no enzyme is linked to this step in the database
13. CDP + a reduced thioredoxin => dCDP + an oxidized thioredoxin + H2O (EC 1.17.4.1; CDPREDUCT-RXN)
   enzyme: ribonucleoside-diphosphate reductase, encoded by DCAR_027145, DCAR_000305, DCAR_011466, DCAR_001391, DCAR_001390, DCAR_003481, DCAR_011468, DCAR_011319
14. ATP + dCDP => ADP + dCTP (EC 2.7.4.6; DCDPKIN-RXN)
   no enzyme is linked to this step in the database

Genes (13): DCAR_020361, DCAR_020970, DCAR_003660, DCAR_022987, DCAR_027394, DCAR_027145, DCAR_000305, DCAR_011466, DCAR_001391, DCAR_001390, DCAR_003481, DCAR_011468, DCAR_011319
